EMBL GEMs Clostridium lundense DSM 17049: Threonine and Lysine Metabolism
Organism: Clostridium lundense DSM 17049
14 reactions and 22 genes.
The model file names no subsystems; reactions are grouped by the subsystem or pathway that their identifiers have in BiGG, VMH, KEGG or MetaCyc, so a group may be only a fragment of its pathway.

- L-Aspartate + ATP ⇌ 4-Phospho-L-aspartate + ADP in the cytosol. Aspartate kinase (EC 2.7.2.4), encoded by WP_027623478.1 or WP_027626284.1 or WP_027626786.1.
- L-Aspartate 4-semialdehyde + NADP+ + Phosphate ⇌ 4-Phospho-L-aspartate + H+ + NADPH in the cytosol. Aspartate-semialdehyde dehydrogenase (EC 1.2.1.11), encoded by WP_027626283.1.
- L-Allo-threonine + NADP+ ⇌ L-2-Amino-3-oxobutanoate + H+ + NADPH in the cytosol. L-allo-threonine dehydrogenase (EC 1.1.1.381), encoded by WP_084284719.1.
- L-Homoserine + NADP+ ⇌ L-Aspartate 4-semialdehyde + H+ + NADPH in the cytosol. Homoserine dehydrogenase (NADPH) (EC 1.1.1.3), encoded by WP_027623131.1 or WP_027626787.1.
- L-Aspartate 4-semialdehyde + Pyruvate → 2,3-Dihydrodipicolinate + H+ + 2 H2O in the cytosol. Dihydrodipicolinate synthase, encoded by WP_027626857.1.
- 2,3-Dihydrodipicolinate + H+ + NADPH → NADP+ + 2,3,4,5-Tetrahydrodipicolinate in the cytosol. Dihydrodipicolinate reductase (NADPH) (EC 1.3.1.26), encoded by WP_027626856.1.
- H2O + Succinyl-CoA + 2,3,4,5-Tetrahydrodipicolinate → CoA + N-Succinyl-2-L-amino-6-oxoheptanedioate in the cytosol. Tetrahydrodipicolinate succinylase (EC 2.3.1.117), encoded by WP_027626854.1 or WP_051542013.1.
- 2-Oxoglutarate + N-Succinyl-LL-2,6-diaminoheptanedioate ⇌ L-Glutamate + N-Succinyl-2-L-amino-6-oxoheptanedioate in the cytosol. Succinyldiaminopimelate transaminase (EC 2.6.1.17), encoded by WP_027623401.1.
- ATP + L-Homoserine → ADP + H+ + O-Phospho-L-homoserine in the cytosol. Homoserine kinase (EC 2.7.1.39), encoded by WP_027626785.1.
- H2O + O-Phospho-L-homoserine → Phosphate + L-Threonine in the cytosol. Threonine synthase (EC 4.2.3.1), encoded by WP_027624416.1 or WP_034870075.1.
- H2O + N-Succinyl-LL-2,6-diaminoheptanedioate → LL-2,6-Diaminoheptanedioate + Succinate in the cytosol. Succinyl-diaminopimelate desuccinylase (EC 3.5.1.18), encoded by WP_027625305.1 or WP_027626645.1 or WP_034869741.1.
- LL-2,6-Diaminoheptanedioate ⇌ Meso-2,6-Diaminoheptanedioate in the cytosol. Diaminopimelate epimerase (EC 5.1.1.7), encoded by WP_027624697.1.
- Meso-2,6-Diaminoheptanedioate + H+ → CO2 + L-Lysine in the cytosol. Diaminopimelate decarboxylase (EC 4.1.1.20), encoded by WP_027625799.1.
- H+ + L-Lysine → 1,5-Diaminopentane + CO2 in the cytosol. Lysine decarboxylase (EC 4.1.1.18), encoded by WP_027623571.1 or WP_027626885.1.

Genes: WP_027626283.1, WP_027623478.1, WP_027626284.1, WP_027626786.1, WP_084284719.1, WP_027625799.1, WP_027624697.1, WP_027626856.1, WP_027626857.1, WP_027623131.1, WP_027626787.1, WP_027626785.1, WP_027623571.1, WP_027626885.1, WP_027625305.1, WP_027626645.1, WP_034869741.1, WP_027623401.1, WP_027626854.1, WP_051542013.1, WP_027624416.1, WP_034870075.1